Organism: Aromatoleum aromaticum EbN1, genome GCF_000025965.1 (Betaproteobacteria); 4 of 4 orthologous groups of one pathway present.

- SerA, Phosphoglycerate dehydrogenase (COG0111; EC 1.1.1.95): EBN1_RS19400 (WP_011239690.1, 409 aa)
  (2R)-3-phosphoglycerate + NAD(+) = 3-phosphooxypyruvate + NADH + H(+)
- SerC, Phosphoserine aminotransferase (COG1932; EC 2.6.1.52): EBN1_RS02525 (WP_011236344.1, 366 aa)
  (1) O-phospho-L-serine + 2-oxoglutarate = 3-phosphooxypyruvate + L-glutamate. (2) 4-(phosphooxy)-L-threonine + 2-oxoglutarate = (R)-3-hydroxy-2-oxo-4-phosphooxybutanoate + L-glutamate
- SerB, Phosphoserine phosphatase (COG0560; EC 3.1.3.3): EBN1_RS09705 (WP_011237775.1, 203 aa), EBN1_RS17120 (WP_011239231.1, 276 aa), EBN1_RS20000 (WP_011239802.1, 220 aa)
  (1) O-phospho-L-serine + H2O = L-serine + phosphate. (2) O-phospho-D-serine + H2O = D-serine + phosphate
- GlyA, Glycine/serine hydroxymethyltransferase (COG0112; EC 2.1.2.1): EBN1_RS02840 (WP_011236400.1, 416 aa)
  (6R)-5,10-methylene-5,6,7,8-tetrahydrofolate + glycine + H2O = (6S)-5,6,7,8-tetrahydrofolate + L-serine

Pathway or system: Serine biosynthesis.
